Urea degradation in Rhizobium esperanzae

Class: Nitrogen metabolism. Proteins placed by automatic annotation (unreviewed entries).

Sub-pathway: CO(2) and NH(3) from urea (urease route)
Step 1 of 1: urease (EC 3.5.1.5). Genes: ureB (GGE15_005067, A0A7W6UP43), ureA (GGE15_005065, A0A7W6UP70), ureC (GGE15_005070, A0A7W6UPB2)
  urea + 2 H2O + H(+) = hydrogencarbonate + 2 NH4(+) [RHEA:20557]
